Pathway: Ether lipid metabolism - Acinetobacter bouvetii
KEGG pathway abou00565
Organism: Acinetobacter bouvetii (Prokaryotes > Bacteria > other Gammaproteobacteria > Acinetobacter)
The steps and any description are KEGG's general ones. This genome's genes are matched to them by orthology.
Class: Metabolism > Lipid metabolism

Reactions:
O-1-Alk-1-enyl-2-acyl-sn-glycero-3-phosphoethanolamine => 1-(1-Alkenyl)-sn-glycero-3-phosphoethanolamine. O-1-Alk-1-enyl-2-acyl-sn-glycero-3-phosphoethanolamine + H2O <=> 1-(1-Alkenyl)-sn-glycero-3-phosphoethanolamine + Carboxylate (R07379, EC 3.1.1.4). Catalysed by phospholipase A1/A2: pldA (ACBO_14490).
O-1-Alk-1-enyl-2-acyl-sn-glycero-3-phosphoethanolamine => 1-Alkenyl-2-acylglycerol. O-1-Alk-1-enyl-2-acyl-sn-glycero-3-phosphoethanolamine + H2O <=> 1-Alkenyl-2-acylglycerol + Ethanolamine phosphate (R07381, EC 3.1.4.3). Catalysed by phospholipase C: plcN (ACBO_30460).
1-Radyl-2-acyl-sn-glycero-3-phosphocholine => 1-Organyl-2-lyso-sn-glycero-3-phosphocholine. 1-Radyl-2-acyl-sn-glycero-3-phosphocholine + H2O <=> 1-Organyl-2-lyso-sn-glycero-3-phosphocholine + Carboxylate (R07387, EC 3.1.1.4). Catalysed by phospholipase A1/A2: pldA.
